# Cell cycle organisation > organellar DNA replication > type-Ia DNA topoisomerase

Organism: Aquilegia oxysepala
Source: MapMan bin assignment (PLAZA 5.0)

Genes assigned to this bin (1):
- Aqoxy3G03771

Identifier: 13.5.4
Parent bin: Cell cycle organisation > organellar DNA replication
